Organism: Niveispirillum lacus. Proteins placed by automatic annotation (unreviewed entries).

Other members. Genes: CHU95_09470 (A0A255Z061)

Pathway: bacterial cellulose biosynthesis (glycan metabolism) in Niveispirillum lacus.
